A KEGG organism pathway
Organism: Humibacter ginsenosidimutans (Prokaryotes > Bacteria > Actinomycetota > Humibacter)
Genes are placed on KEGG's reference pathway by orthology. The organism may not use every step.
Only part of this genome's gene assignments is listed here.

Reactions
* L-Tyrosine => L-Tyrosyl-tRNA(Tyr). ATP + L-Tyrosine + tRNA(Tyr) <=> AMP + Diphosphate + L-Tyrosyl-tRNA(Tyr) (R02918, EC 6.1.1.1). Catalysed by tyrosyl-tRNA synthetase: FPZ11_00870.
* L-Alanine => L-Alanyl-tRNA. ATP + L-Alanine + tRNA(Ala) <=> AMP + Diphosphate + L-Alanyl-tRNA (R03038, EC 6.1.1.7). Catalysed by alanyl-tRNA synthetase: alaS (FPZ11_02725), FPZ11_16105.
* L-Arginine => L-Arginyl-tRNA(Arg). ATP + L-Arginine + tRNA(Arg) <=> AMP + Diphosphate + L-Arginyl-tRNA(Arg) (R03646, EC 6.1.1.19). Catalysed by arginyl-tRNA synthetase: FPZ11_18835.
* L-Asparaginyl-tRNA(Asn) => L-Aspartyl-tRNA(Asn). L-Asparaginyl-tRNA(Asn) + L-Glutamate + Orthophosphate + ADP <=> L-Aspartyl-tRNA(Asn) + L-Glutamine + ATP + H2O (R04212, EC 6.3.5.6). Catalysed by aspartyl-tRNA(Asn)/glutamyl-tRNA(Gln) amidotransferase subunit A: gatA (FPZ11_04060); aspartyl-tRNA(Asn)/glutamyl-tRNA(Gln) amidotransferase subunit B: gatB (FPZ11_04055); aspartyl-tRNA(Asn)/glutamyl-tRNA(Gln) amidotransferase subunit C: gatC (FPZ11_04065).
* L-Cysteine => L-Cysteinyl-tRNA(Cys). ATP + L-Cysteine + tRNA(Cys) <=> AMP + Diphosphate + L-Cysteinyl-tRNA(Cys) (R03650, EC 6.1.1.16). Catalysed by cysteinyl-tRNA synthetase: FPZ11_08420.
* Glutaminyl-tRNA => L-Glutamyl-tRNA(Gln). Glutaminyl-tRNA + L-Glutamate + Orthophosphate + ADP <=> L-Glutamyl-tRNA(Gln) + L-Glutamine + ATP + H2O (R03905, EC 6.3.5.7). Catalysed by aspartyl-tRNA(Asn)/glutamyl-tRNA(Gln) amidotransferase subunit A: gatA; aspartyl-tRNA(Asn)/glutamyl-tRNA(Gln) amidotransferase subunit B: gatB; aspartyl-tRNA(Asn)/glutamyl-tRNA(Gln) amidotransferase subunit C: gatC.
* Glycine => Glycyl-tRNA(Gly). ATP + Glycine + tRNA(Gly) <=> AMP + Diphosphate + Glycyl-tRNA(Gly) (R03654, EC 6.1.1.14). Catalysed by glycyl-tRNA synthetase: FPZ11_13060.
* L-Histidine => L-Histidyl-tRNA(His). ATP + L-Histidine + tRNA(His) <=> AMP + Diphosphate + L-Histidyl-tRNA(His) (R03655, EC 6.1.1.21). Catalysed by histidyl-tRNA synthetase: FPZ11_06405.
* L-Isoleucine => L-Isoleucyl-tRNA(Ile). ATP + L-Isoleucine + tRNA(Ile) <=> AMP + Diphosphate + L-Isoleucyl-tRNA(Ile) (R03656, EC 6.1.1.5). Catalysed by isoleucyl-tRNA synthetase: FPZ11_03695.
* L-Leucine => L-Leucyl-tRNA. ATP + L-Leucine + tRNA(Leu) <=> AMP + Diphosphate + L-Leucyl-tRNA (R03657, EC 6.1.1.4). Catalysed by leucyl-tRNA synthetase: FPZ11_03515.
* L-Lysine => L-Lysyl-tRNA. ATP + L-Lysine + tRNA(Lys) <=> AMP + Diphosphate + L-Lysyl-tRNA (R03658, EC 6.1.1.6). Catalysed by lysyl-tRNA synthetase, class II: lysS (FPZ11_10415).
* L-Methionine => L-Methionyl-tRNA. ATP + L-Methionine + tRNA(Met) <=> AMP + Diphosphate + L-Methionyl-tRNA (R03659, EC 6.1.1.10). Catalysed by methionyl-tRNA synthetase: FPZ11_06825.
* L-Methionyl-tRNA + 10-Formyltetrahydrofolate <=> Tetrahydrofolate + N-Formylmethionyl-tRNA (R03940, EC 2.1.2.9). Catalysed by methionyl-tRNA formyltransferase: fmt (FPZ11_02590).
* L-Phenylalanine => L-Phenylalanyl-tRNA(Phe). ATP + L-Phenylalanine + tRNA(Phe) <=> AMP + Diphosphate + L-Phenylalanyl-tRNA(Phe) (R03660, EC 6.1.1.20). Catalysed by phenylalanyl-tRNA synthetase alpha chain: pheS (FPZ11_00795); phenylalanyl-tRNA synthetase beta chain: FPZ11_00800.
* L-Proline => L-Prolyl-tRNA(Pro). ATP + L-Proline + tRNA(Pro) <=> AMP + Diphosphate + L-Prolyl-tRNA(Pro) (R03661, EC 6.1.1.15). Catalysed by prolyl-tRNA synthetase: FPZ11_00105.
* L-Serine => L-Seryl-tRNA(Ser). ATP + L-Serine + tRNA(Ser) <=> AMP + Diphosphate + L-Seryl-tRNA(Ser) (R03662, EC 6.1.1.11). Catalysed by seryl-tRNA synthetase: serS (FPZ11_14170).
* L-Threonine => L-Threonyl-tRNA(Thr). ATP + L-Threonine + tRNA(Thr) <=> AMP + Diphosphate + L-Threonyl-tRNA(Thr) (R03663, EC 6.1.1.3). Catalysed by threonyl-tRNA synthetase: FPZ11_02840.
* L-Tryptophan => L-Tryptophanyl-tRNA(Trp). ATP + L-Tryptophan + tRNA(Trp) <=> AMP + Diphosphate + L-Tryptophanyl-tRNA(Trp) (R03664, EC 6.1.1.2). Catalysed by tryptophanyl-tRNA synthetase: trpS (FPZ11_17930).
* L-Valine => L-Valyl-tRNA(Val). ATP + L-Valine + tRNA(Val) <=> AMP + Diphosphate + L-Valyl-tRNA(Val) (R03665, EC 6.1.1.9). Catalysed by valyl-tRNA synthetase: valS (FPZ11_03715).
* L-Glutamate => L-Glutamyl-tRNA(Glu). tRNA(Glu) + L-Glutamate + ATP <=> L-Glutamyl-tRNA(Glu) + Diphosphate + AMP (R05578, EC 6.1.1.17). Catalysed by glutamyl-tRNA synthetase: FPZ11_05015.
* L-Serine => L-Seryl-tRNA(Sec). ATP + L-Serine + tRNA(Sec) <=> AMP + Diphosphate + L-Seryl-tRNA(Sec) (R08218, EC 6.1.1.11). Catalysed by seryl-tRNA synthetase: serS.

Name of this pathway: Aminoacyl-tRNA biosynthesis - Humibacter ginsenosidimutans
KEGG pathway huw00970
Class: Genetic Information Processing > Translation
